fatty acid α-oxidation I

Organism: Glycine max
Source: SoyCyc table of 20230103 (computationally predicted pathway/genome database)

Identifier: PWY-2501
Synonyms: fatty acid α-oxidation
Pathway class: Fatty Acid Degradation
Evidence in the reference record: experimental
References: PMID 12432929, 10938370, 10455113, 14522973, 12060227

Summary (from the reference record of this pathway):
Although β-oxidation is the major route for fatty acid degradation, fatty acids can also be subject to α- and ω-oxidation. In α-oxidation, a fatty acid is oxidized at the α-position (C-2) to give rise to a 2-hydroperoxy fatty acid. 2-hydroperoxy fatty acids are chemically unstable and are quickly converted to chain-shortened (by one carbon) fatty aldehydes through decarboxylation, or to 2-hydroxy fatty acids. The chain-shortened fatty aldehydes are further oxidized to free fatty acids which can enter the next round of α-oxidation. The conversion of the intermediate 2(R)-hydroperoxy fatty acids to 2(R)-hydroxy fatty acids may be spontaneous or catalyzed by a peroxidase[PMID 12432929]. The 70 kDa subunit of pea α-dioxygenase was shown possess such a peroxidase activity[PMID 10938370]. Similarly, the conversion of the chain-shortened aldehydes to corresponding fatty acids may be spontaneous or catalyzed by a NAD+ oxidoreductase. The 50 kDa subunit of pea α-dioxygenase was shown to have an aldehyde dehydrogenase activity with NAD+. Both polysaturated and unsaturated fatty acids are effective substrates in the pathway. Among the tested ones are laurate, palmitate, stearate, oleate, linoleate, linolenate, and arachidonate. In animal and human, α-oxidation is important to degrade β-methyl branched fatty acids which cannot be degraded through β-oxidation. The physiological role of fatty acid α-oxidation in plants is not clear. It is expected to be involved in chlorophyll/phytol degradation. It has also been suggested that the pathway may be related to seed germination (in the case of pea where α-dioxygenase is induced only during seed germination[PMID 10938370]) and plant response to wounding and plant-pathogen interactions (in the case of tobacco and Arabidopsis where α-dioxygenase is induced upon pathogen attack[PMID 14522973][PMID 12060227]).

Reaction steps:
1. a 2,3,4-saturated fatty acid + dioxygen => a (2R)-2-hydroperoxyfatty acid (EC 1.13.11; RXN-4121)
   enzyme: fatty acid α-dioxygenase, encoded by Glyma.08G051702, Glyma.13G070900, Glyma.19G011800, Glyma.19G011700
   follows step 3
2. a (2R)-2-hydroperoxyfatty acid + H+ => a fatty aldehyde + CO2 + H2O (RXN-4122; spontaneous)
3. a fatty aldehyde + NAD+ + H2O => a fatty acid + NADH + 2 H+ (EC 1.2.1.3; RXN-4142)
   enzyme: aldehyde dehydrogenase (NAD(+)), encoded by Glyma.18G137300, Glyma.19G010767, Glyma.19G040250, Glyma.06G183900, Glyma.06G114300, Glyma.14G152100, Glyma.13G030400, Glyma.13G340000, Glyma.13G170600, Glyma.09G070300, Glyma.09G036000, Glyma.07G087600, Glyma.07G240300, Glyma.15G140900, Glyma.15G178400, Glyma.15G034400, Glyma.01G031500, Glyma.08G002700, Glyma.08G288000, Glyma.02G034000, Glyma.02G051500, Glyma.17G033100, Glyma.17G091000, Glyma.04G248500, Glyma.04G181066, Glyma.04G181132, Glyma.16G131700, Glyma.19G010833, Glyma.05G231900, Glyma.05G231800, Glyma.09G189200, Glyma.09G189500, Glyma.09G189300, Glyma.11G133300, Glyma.07G087400, Glyma.07G087500, Glyma.08G039200, Glyma.08G039300, Glyma.12G057400
4. a (2R)-2-hydroperoxyfatty acid => a 2(R)-hydroxy fatty acid (RXN-4141)
   no enzyme is linked to this step in the database
   follows step 1

Genes (43): Glyma.08G051702, Glyma.13G070900, Glyma.19G011800, Glyma.19G011700, Glyma.18G137300, Glyma.19G010767, Glyma.19G040250, Glyma.06G183900, Glyma.06G114300, Glyma.14G152100, Glyma.13G030400, Glyma.13G340000, Glyma.13G170600, Glyma.09G070300, Glyma.09G036000, Glyma.07G087600, Glyma.07G240300, Glyma.15G140900, Glyma.15G178400, Glyma.15G034400, Glyma.01G031500, Glyma.08G002700, Glyma.08G288000, Glyma.02G034000, Glyma.02G051500, Glyma.17G033100, Glyma.17G091000, Glyma.04G248500, Glyma.04G181066, Glyma.04G181132, Glyma.16G131700, Glyma.19G010833, Glyma.05G231900, Glyma.05G231800, Glyma.09G189200, Glyma.09G189500, Glyma.09G189300, Glyma.11G133300, Glyma.07G087400, Glyma.07G087500, Glyma.08G039200, Glyma.08G039300, Glyma.12G057400
